A KEGG organism pathway
Organism: Tremella mesenterica (Eukaryotes > Fungi > Basidiomycetes > Tremellomycetes)
Derived from the reference map by orthology, which does not show that the pathway is active here.

## Reaction sequence 1
(1) L-Glutamate => gamma-L-Glutamyl-L-cysteine. ATP + L-Glutamate + L-Cysteine <=> ADP + Orthophosphate + gamma-L-Glutamyl-L-cysteine (R00894, EC 6.3.2.2). Catalysed by glutamate---cysteine ligase catalytic subunit: TREMEDRAFT_45133.
(2) gamma-L-Glutamyl-L-cysteine => Glutathione. ATP + gamma-L-Glutamyl-L-cysteine + Glycine <=> ADP + Orthophosphate + Glutathione (R00497, EC 6.3.2.3). Catalysed by glutathione synthase: TREMEDRAFT_64014.

## Further reactions
* 5-Oxoproline => L-Glutamate. ATP + 5-Oxoproline + 2 H2O <=> ADP + Orthophosphate + L-Glutamate (R00251, EC 3.5.2.9). Catalysed by 5-oxoprolinase (ATP-hydrolysing): TREMEDRAFT_41661, TREMEDRAFT_67004.
* NADPH + Glutathione disulfide => NADP+ + Glutathione. 2 Glutathione + NADP+ <=> Glutathione disulfide + NADPH + H+ (R00115, EC 1.8.1.7). Catalysed by glutathione reductase (NADPH): TREMEDRAFT_37980.
* Glutathione => Cys-Gly + L-Glutamate. Glutathione + H2O <=> Cys-Gly + L-Glutamate (R00494, EC 3.4.19.13). Catalysed by gamma-glutamyltranspeptidase / glutathione hydrolase: TREMEDRAFT_41531, TREMEDRAFT_67823; gamma-glutamyltranspeptidase / glutathione hydrolase / leukotriene-C4 hydrolase: TREMEDRAFT_69149.
* Cys-Gly => Glycine + L-Cysteine. Cys-Gly + H2O <=> L-Cysteine + Glycine (R00899, EC 3.4.13.-). Catalysed by Cys-Gly metallodipeptidase DUG1: TREMEDRAFT_28922.
* Glutathione + L-Amino acid => (5-L-Glutamyl)-L-amino acid + Cys-Gly. Glutathione + L-Amino acid <=> Cys-Gly + (5-L-Glutamyl)-L-amino acid (R01262, EC 2.3.2.2). Catalysed by gamma-glutamyltranspeptidase / glutathione hydrolase: TREMEDRAFT_41531, TREMEDRAFT_67823; gamma-glutamyltranspeptidase / glutathione hydrolase / leukotriene-C4 hydrolase: TREMEDRAFT_69149.
* RX + Glutathione => R-S-Glutathione. RX + Glutathione <=> Halide + R-S-Glutathione (R03522, EC 2.5.1.18). Catalysed by glutathione S-transferase: TREMEDRAFT_59423, TREMEDRAFT_60761; glutathione dehydrogenase/transferase: TREMEDRAFT_57346.
* R-S-Glutathione => R-S-Cysteinylglycine + L-Glutamate. R-S-Glutathione + H2O <=> R-S-Cysteinylglycine + L-Glutamate (R03916, EC 2.3.2.2). Catalysed by gamma-glutamyltranspeptidase / glutathione hydrolase: TREMEDRAFT_41531, TREMEDRAFT_67823; gamma-glutamyltranspeptidase / glutathione hydrolase / leukotriene-C4 hydrolase: TREMEDRAFT_69149.
* R-S-Cysteinylglycine => S-Substituted L-cysteine + Glycine. R-S-Cysteinylglycine + H2O <=> S-Substituted L-cysteine + Glycine (R04951, EC 3.4.13.-). Catalysed by Cys-Gly metallodipeptidase DUG1: TREMEDRAFT_28922.
* Glutathione => Glutathione disulfide. 2 Glutathione + ROOH <=> Glutathione disulfide + H2O + ROH (R12578, EC 1.11.1.27). Catalysed by glutaredoxin/glutathione-dependent peroxiredoxin: TREMEDRAFT_42310.
* Tryparedoxin => Tryparedoxin disulfide. 2'-Deoxyribonucleoside diphosphate + Tryparedoxin disulfide + H2O <=> Ribonucleoside diphosphate + Tryparedoxin (R08363, EC 1.17.4.1). Catalysed by ribonucleoside-diphosphate reductase subunit M1: TREMEDRAFT_39705; ribonucleoside-diphosphate reductase subunit M2: TREMEDRAFT_31348, TREMEDRAFT_44873.
* Trypanothione => Trypanothione disulfide. 2'-Deoxyribonucleoside diphosphate + Trypanothione disulfide + H2O <=> Ribonucleoside diphosphate + Trypanothione (R08364, EC 1.17.4.1). Catalysed by ribonucleoside-diphosphate reductase subunit M1: TREMEDRAFT_39705; ribonucleoside-diphosphate reductase subunit M2: TREMEDRAFT_31348, TREMEDRAFT_44873.
* NADP+ => NADPH. Isocitrate + NADP+ <=> 2-Oxoglutarate + CO2 + NADPH + H+ (R00267, EC 1.1.1.42). Catalysed by isocitrate dehydrogenase: TREMEDRAFT_72515.
* NADP+ => NADPH. 6-Phospho-D-gluconate + NADP+ <=> D-Ribulose 5-phosphate + CO2 + NADPH + H+ (R01528, EC 1.1.1.44). Catalysed by 6-phosphogluconate dehydrogenase: TREMEDRAFT_40135, TREMEDRAFT_66926.
* NADP+ => NADPH. beta-D-Glucose 6-phosphate + NADP+ <=> D-Glucono-1,5-lactone 6-phosphate + NADPH + H+ (R02736, EC 1.1.1.363, 1.1.1.49). Catalysed by glucose-6-phosphate 1-dehydrogenase: TREMEDRAFT_44656.
* L-Ornithine => Putrescine. L-Ornithine <=> Putrescine + CO2 (R00670, EC 4.1.1.17). Catalysed by ornithine decarboxylase: TREMEDRAFT_39163.
* Putrescine => Spermidine. S-Adenosylmethioninamine + Putrescine <=> 5'-Methylthioadenosine + Spermidine (R01920, EC 2.5.1.16). Catalysed by spermidine synthase / saccharopine dehydrogenase (NADP+, L-glutamate-forming): TREMEDRAFT_74272.
* Cadaverine => Aminopropylcadaverine. S-Adenosylmethioninamine + Cadaverine <=> 5'-Methylthioadenosine + Aminopropylcadaverine (R08359, EC 2.5.1.16). Catalysed by spermidine synthase / saccharopine dehydrogenase (NADP+, L-glutamate-forming): TREMEDRAFT_74272.

This pathway is Glutathione metabolism - Tremella mesenterica.
KEGG pathway tms00480
Class: Metabolism > Metabolism of other amino acids
